glycine biosynthesis I

Organism: Dokdonia sp. MED134
Source: GCF_000152925Cyc (gene list; steps from MetaCyc) (computationally predicted pathway/genome database)

Reactions in order:
1. L-serine + a tetrahydrofolate <=> glycine + a 5,10-methylenetetrahydrofolate + H2O (EC 2.1.2.1; GLYOHMETRANS-RXN)

Genes (1): glyA

Identifier: GLYSYN-PWY
Pathway class: Glycine Biosynthesis
Part of: superpathway of L-serine and glycine biosynthesis I
Linked pathways: L-serine -> L-serine biosynthesis I
Expected taxonomic range: Bacteria; Eukaryota
References: PMID 9398220

Summary (from the reference record of this pathway):
General Background

Saccharomyces cerevisiae can biosynthesize glycine via three different pathways.

When the cells are grown with glucose as the carbon source, two alternative pathways operate. In one pathway L-threonine aldolase, encoded by GLY1, produces glycine from L-threonine (which is produced from the glycolytic intermediate oxaloacetate) (see glycine biosynthesis IV). In the other pathway glycine is formed from L-serine (a product of 3-phospho-D-glycerate, another glycolytic intermediate) via two serine hydroxymethyltransferases - a cytosolic enzyme (SHMT2) and a mitochondrial enzyme (SHMT1) (see glycine biosynthesis I). The two isoforms are reported to work in opposite directions, depending on the culture conditions [PMID 9398220].

When the cells are grown with a non-fermentable carbon source, such as ethanol and acetate, glycine is produced from glyoxylate, a product of the glyoxylate cycle, by the enzyme alanine--glyoxylate aminotransferase 1 (see glycine biosynthesis III).

About This Pathway

This single reaction pathway, catalyzed by serine hydroxymethyltransferase, is the major pathway for biosynthesis of glycine in Escherichia coli K-12, and the main source for one carbon units, which are stored in the form of 5,10-methylenetetrahydropteroyl mono-L-glutamate.

In Saccharomyces cerevisiae, mitochondrial and cytoplasmic serine hydroxymethyltransferase (SHMT) isozymes are encoded by distinct nuclear genes (SHM1 and SHM2). As in Escherichia coli, SHMT is the major provider of not only glycine, but also of one-carbon units [PMID 9398220].

When yeast was grown on L-serine as the primary one-carbon source, the cytoplasmic isozyme was the main provider of glycine and one-carbon groups for purine synthesis. When grown on glycine, the mitochondrial SHMT was the predominant isozyme catalyzing the synthesis of serine from glycine and one-carbon units. However, when both serine and glycine were present, the mitochondrial SHMT made a significant contribution of one-carbon units, but not glycine, for purine synthesis [PMID 9398220].
